Gut microbiome atlas model msp_0892: Tryptophan metabolism
Organism: unclassified Lachnospiraceae (metagenomic species pangenome msp_0892)
4 reactions.
The model file names no subsystems; reactions are grouped by the subsystem or pathway that their identifiers have in BiGG, VMH, KEGG or MetaCyc, so a group may be only a fragment of its pathway.

1. N-Formylanthranilate amidohydrolase (rxn00729), EC 3.5.1.9
   H2O + Formylanthranilate <-> Formate + H+ + Anthranilate  (cytosol)

2. N-Formyl-L-kynurenine amidohydrolase (rxn01437), EC 3.5.1.9
   H2O + N-Formylkynurenine <-> Formate + H+ + L-Kynurenine  (cytosol)

3. Aryl-formylamine amidohydrolase (rxn03362), EC 3.5.1.9
   H2O + 5-Hydroxy-N-formylkynurenine <-> Formate + H+ + 5-Hydroxykynurenine  (cytosol)

4. Indole-3-acetamide amidohydrolase (rxn02222), EC 3.5.1.4
   H2O + Indole-3-acetamide -> NH3 + Indoleacetate  (cytosol)